Fructose and mannose metabolism - Mycolicibacterium litorale
KEGG pathway mll00051
Organism: Mycolicibacterium litorale (Prokaryotes > Bacteria > Actinomycetota > Mycolicibacterium)
The steps and any description are KEGG's general ones. This genome's genes are matched to them by orthology.
Only part of this genome's gene assignments is listed here.
Class: Metabolism > Carbohydrate metabolism

[Reactions]
* D-Fructose 1,6-bisphosphate <=> D-Glyceraldehyde 3-phosphate. D-Fructose 1,6-bisphosphate <=> Glycerone phosphate + D-Glyceraldehyde 3-phosphate (R01068, EC 4.1.2.13). Catalysed by fructose-bisphosphate aldolase, class I: B1R94_22030.
* D-Fructose 1-phosphate <=> Glycerone phosphate + D-Glyceraldehyde (R02568, EC 4.1.2.13). Catalysed by fructose-bisphosphate aldolase, class I: B1R94_22030.
* D-Fructose => D-Fructose 1-phosphate. Protein N(pi)-phospho-L-histidine + D-Fructose <=> Protein histidine + D-Fructose 1-phosphate (R03232, EC 2.7.1.202). Catalysed by fructose PTS system EIIBC or EIIC component: B1R94_00945.
* Mannitol => D-Mannitol 1-phosphate. Protein N(pi)-phospho-L-histidine + Mannitol <=> Protein histidine + D-Mannitol 1-phosphate (R02704, EC 2.7.1.197). Catalysed by mannitol PTS system EIICBA or EIICB component: B1R94_01900.
